D-ribose degradation in Caenorhabditis nigoni

Class: Carbohydrate metabolism. Proteins placed by automatic annotation (unreviewed entries).

Sub-pathway: D-ribose 5-phosphate from beta-D-ribopyranose
Step 2 of 2: ribokinase (EC 2.7.1.15). Genes: Cni-F07A11.5 (B9Z55_005931, A0A2G5V3E4)
  D-ribose + ATP = D-ribose 5-phosphate + ADP + H(+) [RHEA:13697]
